Pathway: RNA degradation - Haloimpatiens lingqiaonensis
KEGG pathway hlq03018
Organism: Haloimpatiens lingqiaonensis (Prokaryotes > Bacteria > Clostridia > Haloimpatiens)
Projected from a reference pathway through KEGG orthologs, so not all of it need apply to this organism.
Only part of this genome's gene assignments is listed here.
Class: Genetic Information Processing > Folding, sorting and degradation

Genes:
  groL (ACHF1L_04445): chaperonin GroEL [K04077; EC 5.6.1.7]
